Gut microbiome atlas model msp_0862: Glycerophospholipid metabolism
Organism: unclassified Muribaculaceae (metagenomic species pangenome msp_0862)
7 reactions.
The model file names no subsystems; reactions are grouped by the subsystem or pathway that their identifiers have in BiGG, VMH, KEGG or MetaCyc, so a group may be only a fragment of its pathway.

reaction | equation | compartment | EC | gene rule | PMID
rxn00611: sn-Glycerol-3-phosphate:NAD+ 2-oxidoreductase | NADH + H+ + Glycerone-phosphate -> NAD + Glycerol-3-phosphate | cytosol | 1.1.1.8, 1.1.1.94, 1.1.1.261 | - | -
rxn00758: sn-Glycero-3-phosphocholine glycerophosphohydrolase | H2O + Glycerophosphocholine -> Glycerol-3-phosphate + Choline | cytosol | 3.1.4.2, 3.1.4.46 | - | -
rxn01073: sn-Glycero-3-phosphoethanolamine glycerophosphohydrolase | H2O + Glycerophosphoethanolamine -> Glycerol-3-phosphate + Aminoethanol | cytosol | 3.1.4.2, 3.1.4.46 | - | -
rxn06043: CTP:phosphatidate cytidyltransferase | CTP + 1,2-diacyl-sn-glycerol 3-phosphate <-> PPi + CDP-diacylglycerol | cytosol | 2.7.7.41 | - | -
rxn06090: Phsophatidyl-L-serine carboxy-lyase | H+ + ps_BS -> CO2 + Phosphatidylethanolamine | cytosol | 4.1.1.65 | - | -
rxn06089: Phosphatidylethanolamine 1-acylhydrolase | H2O + Phosphatidylethanolamine -> Carboxylic acid + H+ + L-1-Lysophosphatidylethanolamine | cytosol | 3.1.1.32 | - | -
rxn07267: cardiolipin synthase | 2 Phosphatidylglycerol <-> Glycerol + Cardiolipin | cytosol | 2.7.8.- | - | -